Organism: Secale cereale
Source: MapMan bin assignment (PLAZA 5.0)

Genes assigned to this bin (1):
- GWHGASIY006031

MapMan bin: Protein homeostasis > ubiquitin-proteasome system > ubiquitin-fold protein conjugation > Cullin-based ubiquitylation complexes > CUL3-BTB E3 ubiquitin ligase complexes > BTB/POZ substrate adaptor activities > substate adaptor (NPH3)
Identifier: 19.2.2.8.2.2.1
Parent bin: Protein homeostasis > ubiquitin-proteasome system > ubiquitin-fold protein conjugation > Cullin-based ubiquitylation complexes > CUL3-BTB E3 ubiquitin ligase complexes > BTB/POZ substrate adaptor activities
